Gut microbiome atlas model msp_0355: Starch and sucrose metabolism
Organism: unclassified Bacteroides (metagenomic species pangenome msp_0355)
17 reactions.
The model file names no subsystems; reactions are grouped by the subsystem or pathway that their identifiers have in BiGG, VMH, KEGG or MetaCyc, so a group may be only a fragment of its pathway.

reaction | equation | compartment | EC | gene rule | PMID
beta-D-Glucoside glucohydrolase | H2O + CELB → 2 beta-D-Glucose | cytosol | 3.2.1.21 | - | -
1,4-beta-D-Glucan glucohydrolase | H2O + CELB → 2 D-Glucose | cytosol | 3.2.1.74, 3.2.1.21 | - | -
Amylomaltase (maltotriose) | Maltose + Amylotriose ⇌ D-Glucose + Maltotetraose | cytosol | 2.4.1.25 | - | -
Amylomaltase (maltotetraose) | Maltose + Maltotetraose ⇌ D-Glucose + Maltopentaose | cytosol | 2.4.1.25 | - | -
Amylomaltase (maltopentaose) | Maltose + Maltopentaose ⇌ D-Glucose + Maltohexaose | cytosol | 2.4.1.25 | - | -
UDPglucuronate 4-epimerase | UDPglucuronate ⇌ UDPgalacturonate | cytosol | 5.1.3.6 | - | -
beta-D-Glucose 1-phosphate 1,6-phosphomutase | beta-D-Glucose 1-phosphate ⇌ beta-D-Glucose 6-phosphate | cytosol | 5.4.2.6 | - | -
Dextrin 6-alpha-D-glucanohydrolase | H2O + Starch → D-Glucose + Amylose | cytosol | 3.2.1.33 | - | -
1,4-alpha-D-Glucan:orthophosphate alpha-D-glucosyltransferase | Phosphate + H+ + Starch ⇌ Glucose-1-phosphate + Amylose | cytosol | 2.4.1.1 | - | -
ATP:alpha-D-glucose-1-phosphate adenyltransferase | ATP + Glucose-1-phosphate ⇌ PPi + ADPglucose | cytosol | 2.7.7.27 | - | -
CTP:D-glucose-1-phosphate cytidylyltransferase | CTP + Glucose-1-phosphate ⇌ PPi + CDP-glucose | cytosol | 2.7.7.33 | - | -
D-Glucoside glucohydrolase | H2O + D-Glucoside → D-Glucose + ROH | cytosol | 3.2.1.21 | - | -
rxn11965 | H+ + TRHL + Protein N-pros-phosphohistidine → Trehalose 6-phosphate + Protein histidine | cytosol | 2.7.1.69 | - | -
alpha,alpha-Trehalose-6-phosphate phosphoglucohydrolase | H2O + Trehalose 6-phosphate → D-Glucose + D-glucose-6-phosphate | cytosol | 3.2.1.122, 3.2.1.93 | - | -
1,4-alpha-D-Glucan maltohydrolase | Starch → 4 D-Glucose + Maltose | cytosol | 3.2.1.2 | - | -
alpha-D-Glucoside glucohydrolase | H2O + Maltose → 2 D-Glucose | cytosol | 3.2.1.20 | - | -
Protein-N(pai)-phosphohistidine:sugar N(pai)-phosphotransferase | H+ + Maltose + Protein N-pros-phosphohistidine → maltose-6-phosphate + Protein histidine | cytosol | 2.7.1.69 | - | -